Aromatic Compounds Degradation, B Ketoadipate pathway in Roseomonas rosea DSM 14916
Subsystem of EMBL GEMs Roseomonas rosea DSM 14916, a genome-scale metabolic model of Roseomonas rosea DSM 14916. It holds 16 reactions and 14 genes.
The model file names no subsystems; reactions are grouped by the subsystem or pathway that their identifiers have in BiGG, VMH, KEGG or MetaCyc, so a group may be only a fragment of its pathway.

1. 4-Coumarate:Coa Ligase (AMP-Forming), EC 6.2.1.12
   ATP + CoA + Trans 4 Hydroxycinnamate => AMP + Diphosphate + P coumaroyl CoA C30H38N7O18P3S1  (cytosol)
   Genes: WP_086061887.1

2. Enoyl CoA hydratasealdolase
   H2O + P coumaroyl CoA C30H38N7O18P3S1 => Acetyl-CoA + 4-Hydroxybenzaldehyde  (cytosol)
   Genes: WP_073137424.1

3. 4 hydroxybenzoate NADPHoxygen oxidoreductase  3 hydroxylating, EC 1.14.13.33
   4-Hydroxybenzoate + H+ + NADPH + O2 => H2O + NADP+ + 3,4-Dihydroxybenzoate  (cytosol)
   Genes: WP_073133441.1

4. Protocatechuate 3 4 dioxygenase, EC 1.13.11.3
   O2 + 3,4-Dihydroxybenzoate => 2 H+ + Cis,cis-Butadiene-1,2,4-tricarboxylate  (cytosol)
   Genes: WP_073140041.1 and WP_073140044.1

5. MUCCY kt, EC 5.5.1.2
   H+ + Cis,cis-Butadiene-1,2,4-tricarboxylate => 4-Carboxymuconolactone  (cytosol)
   Genes: WP_073137339.1

6. 4CMLCL kt, EC 4.1.1.44
   H+ + 4-Carboxymuconolactone => CO2 + 5-Oxo-4,5-dihydrofuran-2-acetate  (cytosol)
   Genes: WP_073136069.1

7. 3-oxoadipate enol-lactone hydrolase, EC 3.1.1.24
   H2O + 5-Oxo-4,5-dihydrofuran-2-acetate => H+ + 3-Oxoadipate  (cytosol)
   Genes: WP_073136069.1 or WP_073137239.1

8. 3-oxoadipate CoA-transferase, EC 2.8.3.6
   Succinyl-CoA + 3-Oxoadipate => 3-Oxoadipyl-CoA + Succinate  (cytosol)
   Genes: WP_073137857.1 and WP_073137859.1

9. Feruloyl coenzyme A synthetase  AMP forming, EC 6.2.1.12
   ATP + CoA + 3,4-Dihydroxy-trans-cinnamate => AMP + Diphosphate + Caffeoyl-CoA  (cytosol)
   Genes: WP_086061887.1

10. Enoyl CoA hydratasealdolase
   H2O + Caffeoyl-CoA => Acetyl-CoA + 3,4-dihydroxybenzaldehyde  (cytosol)
   Genes: WP_073137424.1

11. VNDH 3
   H2O + NAD+ + 3,4-dihydroxybenzaldehyde => 2 H+ + NADH + 3,4-Dihydroxybenzoate  (cytosol)
   Genes: WP_073138028.1

12. Dehydroshikimate dehydratase, EC 4.2.1.118
   3-Dehydroshikimate => H2O + 3,4-Dihydroxybenzoate  (cytosol)
   Genes: WP_086061959.1

13. Feruloyl coenzyme A synthetase  AMP forming, EC 6.2.1.34
   ATP + CoA + Ferulate => AMP + Diphosphate + Feruloyl-CoA  (cytosol)
   Genes: WP_086061887.1

14. Enoyl coa hydratasealdolase, EC 4.1.2.41
   H2O + Feruloyl-CoA => Acetyl-CoA + Vanillin  (cytosol)
   Genes: WP_073137424.1

15. VanillinNAD oxidoreductase, EC 1.2.1.67
   H2O + NAD+ + Vanillin => 2 H+ + NADH + Vanillate  (cytosol)
   Genes: WP_073138028.1

16. Vanillateoxygen oxidoreductase  demethylating, EC 1.14.13.82
   H+ + NADH + O2 + Vanillate => Formaldehyde + H2O + NAD+ + 3,4-Dihydroxybenzoate  (cytosol)
   Genes: WP_073134264.1 and WP_073139454.1

Genes: WP_073137857.1, WP_073137859.1, WP_086061887.1, WP_073136069.1, WP_073133441.1, WP_073137424.1, WP_086061959.1, WP_073137339.1, WP_073137239.1, WP_073140041.1, WP_073140044.1, WP_073138028.1, WP_073134264.1, WP_073139454.1